Organism: Actinidia chinensis
Source: MapMan bin assignment (PLAZA 5.0)

Brassicaceae (16):
Actinidia14607 Actinidia28774 Actinidia12359 Actinidia10839 Actinidia33303 Actinidia08952 Actinidia32509 Actinidia31515 Actinidia17157 Actinidia20940 Actinidia40406 Actinidia37069 Actinidia38653 Actinidia25438 Actinidia02401 Actinidia00313

MapMan bin: Clade-specific metabolism
Identifier: 30
Child terms with annotated genes: Clade-specific metabolism > Brassicaceae (16)
